Regulon: LOC107816670 targets (part 4 of 4)
Species: Nicotiana tabacum
Database: PlantRegMap

Genes with the motif in their promoter, continued:
LOC107801123, LOC107791074, LOC107775513, LOC107785201, LOC107816049, LOC107814307, LOC107810975, LOC107822001, LOC107800447, LOC107777340, LOC107809517, LOC107794824, LOC107789469, LOC107818848, LOC107785380, LOC107801442, LOC107794539, LOC107812752, LOC107806768, LOC107797971, LOC107771754, LOC107824826, LOC107823907, LOC107811973, LOC107808679,
LOC107791537, LOC107767478, LOC107772687, LOC107769689, LOC107808739, LOC107776533, LOC107829062, LOC107781025, LOC107762863, LOC107781823, LOC107781354, LOC107827869, LOC107811531, LOC107794997, LOC107807493, LOC107826609, LOC107828227, LOC107793947, LOC107825215, LOC107775942, LOC107812598, LOC107810191, LOC107820709, LOC107764533, LOC107792493,
LOC107793813, LOC107765971, LOC107784622, LOC107760029, LOC107804956, LOC107797695, LOC107794638, LOC107803698, LOC107808558, LOC107829234, LOC107820205, LOC107797546, LOC107830352, LOC107792258, LOC107820908, LOC107798460, LOC107760676, LOC107793311, LOC107778942, LOC107809985, LOC107777767, LOC107801790, LOC107770238, LOC107782605, LOC107785092,
LOC107826839, LOC107798263, LOC107822630, orf103e, LOC107799102, LOC107780079, rpl2, LOC107775924, LOC107830206, LOC107814090, LOC107806091, LOC107763298, LOC107773547, LOC107777371, LOC107760434, LOC107760683, LOC107831792, LOC107821115, LOC107821210, LOC107762229, LOC107765184, LOC107818090, LOC107806661, LOC107810166, LOC107776304,
LOC107823298, LOC107760784, LOC107799565, LOC107782753, LOC107768879, LOC107759260, LOC107787778, LOC107827026, LOC107762869, LOC107786246, LOC107815668, LOC107789738, LOC107819466, LOC107799566, LOC107829409, LOC107831119, LOC107828606, LOC107793024, LOC107779542, LOC107783547, LOC107793566, LOC107829529, LOC107795411, LOC107806974, LOC107798410,
LOC107809966, LOC107764907, LOC107823787, LOC107761576, LOC107813731, LOC107786491, LOC107790811, LOC107818063, LOC107792112, LOC107815680, LOC107783974, LOC107810880, LOC107793252, LOC107783849, LOC107772315, LOC107796213, LOC107814040, LOC107828999, LOC107795506, LOC107832139, LOC107764647, LOC107778040, LOC107788335, LOC107784493, LOC107818335,
LOC107762000, LOC107828358, LOC107766235, LOC107770914, LOC107805027, LOC107813705, LOC107803877, LOC107780744, LOC107798764, LOC107793152, LOC107759653, LOC107805577, LOC107829552, LOC107795647, LOC107775346, LOC107763791, LOC107825768, LOC107804629, LOC107820471, LOC107827504, LOC107788981, LOC107810370, LOC107786521, LOC107788902, LOC107816126,
LOC107812694, LOC107767354, LOC107784941, LOC107826832, LOC107830834, LOC107792929, LOC107794031, LOC107774589, LOC107791900, LOC107777277, LOC107779619, LOC107769409, LOC107815584, LOC107761551, LOC107760568, LOC107797305, LOC107785492, LOC107765876, LOC107759832, LOC107797259, LOC107786986, LOC107798159, LOC107828931, LOC107804374, LOC107761573,
LOC107776409, LOC107815528, LOC107809004, LOC107783903, LOC107828764, LOC107821855, LOC107777143, LOC107803508, LOC107806406, LOC107782274, LOC107766989, LOC107792433, LOC107828163, LOC107825698, LOC107827136, LOC107761053, LOC107768452, LOC107816284, LOC107826443, LOC107822746, LOC107807175, LOC107777189, LOC107784607, LOC107791442, LOC107763783,
LOC107784332, LOC107793644, LOC107795450, LOC107782703, LOC107826434, LOC107786689, LOC107789215, LOC107775840, LOC107774509, LOC107779296, LOC107770220, LOC107787059, LOC107806672, LOC107807315, LOC107824465, LOC107770435, LOC107802746, LOC107829650, LOC107818130, LOC107788388, LOC107823955, LOC107767221, LOC107829210, LOC107826285, LOC107815889,
LOC107766932, LOC107823625, LOC107775114, LOC107788899, LOC107778328, LOC107795477, LOC107829266, LOC107788086, LOC107776898, LOC107762530, LOC107760204, LOC107795844, LOC107771937, LOC107809121, LOC107776260, LOC107774086, LOC107828753, LOC107786340, LOC107800483, LOC107781076, LOC107830915, LOC107777774, LOC107787220, LOC107803463, LOC107822963,
LOC107787751, LOC107787882, LOC107824511, LOC107759840, LOC107813927, LOC107766408, LOC107828500, LOC107831778, LOC107802728, LOC107787730, LOC107779624, LOC107811451, LOC107782202, LOC107768203, LOC107784743, LOC107817279, LOC107813773, LOC107761640, LOC107825565, LOC107795327, LOC107761307, LOC107813555, LOC107813836, LOC107775250, LOC107799420,
LOC107796314, LOC107825384, LOC107760424, LOC107831716, LOC107793961, LOC107803387, LOC107770210, LOC107792503, LOC107776059, LOC107793733, LOC107810845, LOC107810727, LOC107766963, LOC107793390, LOC107813416, LOC107791010, LOC107806075, LOC107793750, LOC107818209, LOC107817751, LOC107830017, LOC107760872, LOC107803483, LOC107763119, LOC107806781,
LOC107767958, LOC107811127, LOC107788174, LOC107827097, LOC107772285, LOC107781449, LOC107800082, LOC107764548, LOC107825892, LOC107786115, LOC107808264, LOC107779487, LOC107820587, LOC107782328, LOC107812232, LOC107798023, LOC107820988, LOC107795549, LOC107762466, LOC107769785, LOC107807639, LOC107800988, LOC107791122, LOC107811263, LOC107802992,
LOC107815311, LOC107768198, LOC107766811, LOC107785794, LOC107788777, LOC107775686, LOC107775253, LOC107805962, LOC107770324, LOC107775042, LOC107764079, LOC107772595, LOC107782802, LOC107820046, LOC107813031, LOC107759338, LOC107760963, LOC107768196, LOC107799611, LOC107762347, LOC107815755, LOC107785926, LOC107773686, LOC107817438, LOC107798241,
LOC107812728, LOC107774206, LOC107802807, LOC107774049, LOC107773584, LOC107779940, LOC107792381, LOC107760202, LOC107804887, LOC107784226, LOC107812257, LOC107809599, LOC107765413, LOC107784642, LOC107777275, LOC107777659, LOC107767254, LOC107822127, LOC107767888, LOC107786945, LOC107776822, LOC107781289, LOC107802656, LOC107819917, LOC107770875,
LOC107770455, LOC107799469, LOC107759098, LOC107823164, LOC107803297, LOC107781100, LOC107773811, LOC107823692, LOC107783171, LOC107769570, nad5, LOC107760623, LOC107826532, LOC107803269, LOC107818425, LOC107767941, LOC107791742, LOC107765316, LOC107828146, LOC107830776, LOC107761928, LOC107774075, LOC107805035, LOC107808673, LOC107786373,
LOC107822034, LOC107820711, LOC107819414, LOC107816898, LOC107826891, LOC107797900, LOC107770947, LOC107764505, LOC107808320, LOC107792846, LOC107801740, LOC107816383, LOC107780007, LOC107777724, LOC107831814, LOC107781425, LOC107807815, LOC107786763, LOC107793794, LOC107818556, LOC107785217, LOC107791901, LOC107778675, LOC107827636, LOC107786053,
LOC107813876, LOC107764301, LOC107804186, LOC107828845, LOC107767621, LOC107804975, LOC107802580, LOC107831667, LOC107760824, LOC107832677, LOC107787238, LOC107779504, LOC107770060, LOC107813644, LOC107812270, LOC107761847, LOC107765538, LOC107810140, LOC107787386, LOC107760307, LOC107808025, LOC107779384, LOC107808156, LOC107814352, LOC107766970,
LOC107804937, LOC107805450, LOC107796359, LOC107764711, LOC107832607, LOC107775997, LOC107759209, LOC107786980, LOC107795872, LOC107772515, LOC107800306, LOC107762854, LOC107777141, LOC107811779, LOC107826970, LOC107798623, LOC107814689, LOC107830080, LOC107772347, LOC107772557, LOC107761043, LOC107823052, LOC107795628, LOC107827833, LOC107763705,
LOC107812468, LOC107829800, LOC107769530, LOC107778913, LOC107787518, LOC107777000, LOC107820532, LOC107785185, LOC107799292, LOC107822631, LOC107809726, LOC107809473, LOC107824445, LOC107780997, TRNAS-AGA, LOC107772005, LOC107811959, LOC107809295, LOC107775072, LOC107832052, LOC107775477, LOC107800116, LOC107795057, LOC107779569, LOC107818377,
LOC107814790, LOC107815598, LOC107785101, LOC107781020, LOC107766839, LOC107794990, LOC107827381, LOC107810072, LOC107811682, LOC107824176, LOC107811230, LOC107803531, LOC107813633, LOC107797551, LOC107804564, LOC107805285, LOC107773765, LOC107782374, LOC107821465, LOC107807674, LOC107762164, LOC107768091, LOC107829043, LOC107800674, LOC107800386,
LOC107773688, LOC107813965, LOC107831730, LOC107809495, LOC107781039, LOC107804294, LOC107767111, LOC107795757, LOC107783263, LOC107831360, LOC107781750, LOC107815350, LOC107771453, LOC107800759, LOC107823321, LOC107812810, LOC107814497, LOC107817695, LOC107822219, LOC107819928, LOC107796327, LOC107809568, LOC107763584, LOC107831608, LOC107825369,
LOC107815972, LOC107789724, LOC107784253, LOC107765494, LOC107829719, LOC107762317, LOC107759189, LOC107832736, LOC107790107, LOC107810557, LOC107777431, LOC107780772, LOC107787430, LOC107780562, LOC107771049, LOC107795288, LOC107801006, LOC107814415, LOC107795981, LOC107760642, LOC107769353, LOC107807905, LOC107807263, LOC107802935, LOC107826719,
TRNAA-AGC, LOC107771849, LOC107806289, LOC107761279, LOC107809710, LOC107810268, LOC107805287, LOC107799339, LOC107802397, LOC107762963, LOC107823906, LOC107780783, LOC107816328, LOC107789407, LOC107814387, LOC107760888, LOC107768748, LOC107824939, LOC107760368, LOC107782746, LOC107774567, LOC107787498, LOC107810469, LOC107780144, LOC107816453,
LOC107794479, LOC107809285, LOC107765638, LOC107817334, LOC107762864, LOC107777400, LOC107819515, LOC107809375, LOC107801759, LOC107784564, LOC107813337, LOC107785027, LOC107789977, LOC107810508, LOC107831399, LOC107765172, LOC107818451, LOC107830123, LOC107765207, LOC107828635, LOC107816441, LOC107825588, LOC107787110, LOC107806037, LOC107770616,
LOC107811794, LOC107819794, LOC107811410, LOC107782199, LOC107831646, LOC107812943, LOC107797161, LOC107803256, LOC107830726, LOC107762569, LOC107778323, LOC107832353, LOC107789613, LOC107818031, LOC107803050, LOC107796014, LOC107807807, LOC107775345, LOC107816442, LOC107824494, LOC107808441, LOC107817905, LOC107815825, LOC107831141, LOC107780506,
LOC107796430, LOC107792151, LOC107829996, LOC107825159, LOC107795559, LOC107812555, LOC107774346, LOC107761925, LOC107819029, LOC107793411, LOC107804744, LOC107765832, LOC107762544, LOC107766477, LOC107807118, LOC107759992, LOC107816122, LOC107803169, LOC107810538, LOC107772056, LOC107798482, LOC107815826, LOC107827867, LOC107787992, LOC107800734,
LOC107772143, LOC107796298, LOC107805408, LOC107805321, LOC107770485, LOC107779617, psaC, LOC107816734, LOC107762671, LOC107801293, LOC107824958, LOC107831029, LOC107807836, LOC107791713, LOC107797257, LOC107832764, LOC107774311, LOC107779808, LOC107778517, LOC107780876, LOC107779927, LOC107825997, LOC107828308, LOC107776343, LOC107824714,
LOC107771605, LOC107792927, LOC107784520, LOC107814679, LOC107821174, LOC107786706, LOC107784658, LOC107827821, LOC107764554, LOC107795997, LOC107785219, LOC107782885, LOC107788855, LOC107806734, NitaCr111, LOC107789735, LOC107793474, LOC107785963, LOC107825569, LOC107800623, LOC107822476, LOC107766448, LOC107767098, LOC107797902, LOC107792046,
LOC107816305, LOC107759606, LOC107778555, LOC107794636, LOC107759704, LOC107801940, LOC107831932, LOC107784856, LOC107795772, LOC107799696, LOC107764412, LOC107829557, LOC107760964, LOC107822857, LOC107828765, LOC107797434, LOC107815410, LOC107817370, LOC107775634, LOC107783872, LOC107759562, LOC107802650, LOC107820674, LOC107820835, LOC107760928,
LOC107778354, LOC107801501, LOC107826862, LOC107818590, LOC107775650, LOC107827037, LOC107788010, LOC107771134, LOC107777240, LOC107780556, LOC107773294, LOC107829101, LOC107771459, LOC107822887, LOC107766923, LOC107816447, LOC107784171, LOC107770137, LOC107800566, LOC107799761, LOC107768713, LOC107779011, LOC107806681, LOC107819742, LOC107792755,
LOC107800534, LOC107810922, LOC107782141, LOC107778305, LOC107824374, LOC107773913, LOC107807163, LOC107764793, LOC107796040, LOC107829422, LOC107778568, LOC107777974, LOC107825460, LOC107804845, LOC107816600, LOC107760299, LOC107820117, LOC107773155, LOC107767327, LOC107814444, LOC107789701, LOC107792700, LOC107783136, LOC107781618, LOC107772209,
LOC107803751, LOC107803972, LOC107814057, LOC107765122, LOC107801402, LOC107808040, LOC107819156, LOC107783120, LOC107766244, LOC107774690, LOC107784912, LOC107786700, LOC107804118, LOC107803395, LOC107788077, LOC107779417, LOC107781216, LOC107807944, LOC107805508, LOC107819895, LOC107822495, LOC107799571, LOC107795810, LOC107803830, LOC107809503,
LOC107831985, LOC107787288, LOC107815936, LOC107806847, LOC107815916, LOC107762563, LOC107766920, LOC107798537, LOC107830771, LOC107811299, LOC107800100, LOC107797486, LOC107811812, LOC107801980, LOC107800869, LOC107808272, LOC107795678, LOC107792758, LOC107764138, LOC107820486, LOC107776963, LOC107785778, LOC107824073, LOC107776144, LOC107786048,
LOC107774838, LOC107780731, LOC107817036, LOC107768897, LOC107763564, LOC107822692, LOC107828223, LOC107822347, LOC107798475, LOC107811283, LOC107764865, LOC107792418, LOC107811719, LOC107801745, LOC107826343, LOC107808799, LOC107827760, LOC107825743, LOC107766413, LOC107825790, LOC107790668, LOC107763961, LOC107813102, LOC107788179, LOC107802748,
LOC107784419, LOC107824732, LOC107798225, LOC107786811, LOC107827340, LOC107795696, LOC107790084, LOC107782768, LOC107770462, LOC107777491, LOC107791791, LOC107765281, LOC107827485, LOC107777896, LOC107783937, LOC107831377, LOC107795847, LOC107810614, LOC107799574, LOC107797911, LOC107794695, rps19, LOC107801135, LOC107820889, LOC107804707,
LOC107763527, LOC107796659, LOC107773829, LOC107819252, LOC107829144, LOC107771863, LOC107768666, LOC107811174, LOC107791846, LOC107789174, LOC107779309, LOC107781168, LOC107816362, LOC107816082, LOC107763325, LOC107817662, LOC107823313, LOC107795065, LOC107809420, orf131b, LOC107817791, LOC107787249, LOC107824841, LOC107828948, LOC107817995,
LOC107775580, LOC107799350, LOC107764096, LOC107766191, LOC107827497, LOC107762292, LOC107812060, LOC107818771, LOC107766307, LOC107769584, LOC107786359, LOC107759180, LOC107793691, LOC107805744, LOC107786298, LOC107792931, LOC107768009, LOC107790371, LOC107785768, LOC107795021, LOC107769181, LOC107773202, LOC107808732, LOC107808140, LOC107758941,
LOC107759884, LOC107805884, LOC107771241, LOC107786709, LOC107763451, LOC107778868, LOC107829477, LOC107793175, trnN(guu), LOC107814064, LOC107769488, LOC107794388, LOC107768951, LOC107788252, LOC107769604, LOC107801988, LOC107762311, LOC107816094, LOC107802894, LOC107785959, LOC107794155, LOC107814184, orf119a, LOC107759845, LOC107829270,
LOC107813689, LOC107778830, LOC107810493, LOC107787141, LOC107832012, LOC107796304, LOC107824405, LOC107821702, LOC107789523, LOC107779085, LOC107800344, LOC107782931, LOC107820505, LOC107807947, LOC107787490, LOC107804421, LOC107819723, LOC107795754, LOC107798081, LOC107826686, LOC107826221, LOC107816842, LOC107791607, LOC107821241, LOC107798725,
LOC107811958, LOC107790145, LOC107817596, LOC107816212, LOC107818081, LOC107823645, LOC107775465, LOC107780163, LOC107762296, LOC107827598, LOC107805888, LOC107798904, LOC107830582, LOC107780702, LOC107777941, LOC107825867, LOC107829381, LOC107815157, LOC107786267, LOC107813291, LOC107761876, LOC107790016, LOC107786208, LOC107802036, LOC107766994,
LOC107823348, LOC107802786, LOC107779814, LOC107817156, LOC107804823, LOC107793198, LOC107817885, LOC107825364, LOC107802159, LOC107760410, LOC107789333, LOC107792090, LOC107759341, LOC107791493, LOC107759175, LOC107827292, LOC107771679, LOC107767809, LOC107802586, LOC107831475, LOC107793442, LOC107759477, LOC107796885, LOC107790452, LOC107780324,
LOC107775833, LOC107794885, LOC107828398, LOC107801735, LOC107822977, LOC107768314, TRNAR-UCG, LOC107800215, LOC107762116, LOC107785615, LOC107766819, LOC107788948, LOC107767076, LOC107775831, LOC107785025, LOC107796066, LOC107780983, LOC107825351, LOC107781800, LOC107785635, TRNAV-CAC, LOC107765119, LOC107796618, LOC107792491, LOC107827011,
LOC107826098, TRNAG-GCC, LOC107761530, LOC107777312, LOC107807048, LOC107768266, LOC107789439, LOC107808096, LOC107777844, LOC107794858, LOC107810339, LOC107770125, LOC107761508, LOC107797653, LOC107773600, LOC107783470, LOC107783677, LOC107812317, LOC107816547, LOC107794921, LOC107824740, LOC107806207, LOC107826057, LOC107769909, LOC107790019,
LOC107802024, LOC107760893, LOC107788320, LOC107789967, LOC107808511, LOC107763099, LOC107805844, LOC107786868, LOC107799234, LOC107815841, LOC107762751, LOC107762318, LOC107764930, LOC107822444, LOC107770207, LOC107816531, LOC107810497, LOC107816141, LOC107809321, LOC107801221, LOC107815746, LOC107808830, LOC107825310, LOC107813840, LOC107817103,
LOC107773087, LOC107826484, LOC107831521, LOC107830397, LOC107781830, LOC107786657, LOC107782423, LOC107831462, orf237, LOC107824137, LOC107812797, LOC107802669, LOC107808762, LOC107759514, LOC107799095, LOC107790167, LOC107759205, LOC107826262, LOC107794280, LOC107789951, LOC107812568, LOC107821788, LOC107762681, LOC107822313, LOC107794574,
LOC107774287, LOC107778523, LOC107829549, LOC107810665, LOC107818373, LOC107797461, LOC107816784, orf274, LOC107825118, LOC107771060, LOC107761732, LOC107781761, LOC107777646, LOC107761517, LOC107762233, LOC107776317, LOC107811832, LOC107763598, LOC107819378, LOC107789317, LOC107827057, LOC107804412, LOC107801900, LOC107807961, LOC107761037,
LOC107792680, LOC107794052, LOC107776517, LOC107799949, LOC107804943, LOC107825804, LOC107808632, LOC107805142, LOC107793389, LOC107785914, LOC107775595, LOC107772340, LOC107822811, LOC107769021, LOC107819373, LOC107818569, LOC107785140, LOC107806072, LOC107830598, LOC107814947, LOC107772203, LOC107771112, LOC107829962, LOC107806026, LOC107824359,
LOC107811583, LOC107793350, LOC107775032, LOC107804414, LOC107799127, LOC107792415, LOC107804708, LOC107800452, LOC107820411, LOC107777458, LOC107818952, LOC107782262, LOC107820189, LOC107788440, LOC107763304, LOC107779157, LOC107791552, LOC107824910, LOC107779457, LOC107767118, LOC107789664, LOC107781824, LOC107762843, LOC107828959, LOC107762286,
LOC107801639, LOC107784618, LOC107784922, LOC107772033, LOC107819570, LOC107811377, LOC107830230, LOC107772516, LOC107765274, LOC107798492, LOC107795521, LOC107830520, LOC107818721, LOC107764477, LOC107799758, LOC107827588, LOC107767001, LOC107792256, LOC107799738, LOC107789003, LOC107789162, LOC107781787, LOC107781438, LOC107812136, LOC107797462,
LOC107819188, LOC107802665, LOC107772259, LOC107785967, LOC107809624, LOC107779315, LOC107819106, LOC107828037, LOC107774449, LOC107796022, LOC107789948, LOC107773473, LOC107761250, LOC107764523, LOC107759803, LOC107802034, LOC107810607, LOC107829965, LOC107772508, LOC107764231, LOC107826382, LOC107818940, LOC107811676, LOC107819264, LOC107807500,
LOC107784090, LOC107788569, LOC107812821, LOC107825359, LOC107792299, LOC107766340, LOC107812864, LOC107822810, LOC107813529, LOC107803135, LOC107784975, LOC107765683, LOC107796008, LOC107774836, LOC107805611, LOC107813615, LOC107766203, LOC107825784, LOC107816097, LOC107820696, LOC107799904, LOC107832098, LOC107789308, LOC107810333, LOC107831020,
LOC107806657, LOC107816077, LOC107818636, LOC107819165, LOC107813100, LOC107774485, NitaCr105, LOC107813343, LOC107762857, LOC107791159, LOC107813314, LOC107762333, LOC107809992, LOC107798142, LOC107770548, LOC107814121, LOC107801565, LOC107812645, LOC107823309, LOC107780984, LOC107780541, LOC107784918, LOC107822509, LOC107800224, LOC107821398,
LOC107785109, LOC107823918, LOC107829014, LOC107767463, LOC107825017, LOC107831091, LOC107800300, LOC107816192, LOC107770760, LOC107814476, LOC107771405, LOC107775570, LOC107805509, LOC107770678, LOC107795676, LOC107824399, LOC107770369, LOC107794735, LOC107778918, LOC107771214, LOC107813917, LOC107785153, LOC107828370, LOC107822772, LOC107760825,
LOC107822945, LOC107826026, LOC107799014, LOC107803670, LOC107764992, LOC107789425, LOC107776627, LOC107784361, LOC107831853, LOC107794104, LOC107775528, LOC107785202, LOC107795579, LOC107793978, LOC107793273, LOC107795749, LOC107800372, LOC107822891, LOC107797708, LOC107771833, LOC107781079, LOC107830228, LOC107778346, LOC107813250, LOC107811561,
LOC107811072, LOC107805811, LOC107800303, TRNAP-AGG, LOC107818049, LOC107825072, LOC107832848, LOC107822260, LOC107793575, LOC107769135, LOC107789734, LOC107821494, LOC107820576, LOC107777308, LOC107793571, LOC107804062, LOC107776122, LOC107811761, LOC107759742, nad7, LOC107767784, LOC107778075, trnP(ugg), LOC107789623, LOC107827679,
LOC107827416, LOC107783600, LOC107832143, LOC107812858, LOC107774560, LOC107809112, LOC107829964, LOC107806647, LOC107782805, LOC107794471, LOC107802552, LOC107786618, LOC107819314, LOC107813141, LOC107812466, LOC107819730, LOC107790093, LOC107821947, LOC107763221, LOC107807646, LOC107777915, LOC107790213, LOC107802426, LOC107817685, LOC107801146,
LOC107798194, LOC107801353, LOC107804184, LOC107771311, LOC107782338, LOC107765035, LOC107818087, LOC107825476, LOC107761336
